Valine, leucine and isoleucine degradation - Neobacillus novalis
KEGG pathway nnv00280
Organism: Neobacillus novalis (Prokaryotes > Bacteria > Bacilli > Neobacillus)
Genes are placed on KEGG's reference pathway by orthology. The organism may not use every step.
Class: Metabolism > Amino acid metabolism

[Leucine degradation, leucine => acetoacetate + acetyl-CoA (module M00036, partly present)]
1) L-Leucine <=> 4-Methyl-2-oxopentanoate. L-Leucine + 2-Oxoglutarate <=> 4-Methyl-2-oxopentanoate + L-Glutamate (R01090, EC 2.6.1.42). Catalysed by branched-chain amino acid aminotransferase: QNH39_03610, ilvE (QNH39_05635).
2) 4-Methyl-2-oxopentanoate + Enzyme N6-(lipoyl)lysine => [Dihydrolipoyllysine-residue (2-methylpropanoyl)transferase] S-(3-methylbutanoyl)dihydrolipoyllysine. 4-Methyl-2-oxopentanoate + Thiamin diphosphate <=> 3-Methyl-1-hydroxybutyl-ThPP + CO2 (R07601, EC 1.2.4.4). Catalysed by 2-oxoisovalerate dehydrogenase E1 component subunit alpha: QNH39_18120; 2-oxoisovalerate dehydrogenase E1 component subunit beta: QNH39_18115. Then: 3-Methyl-1-hydroxybutyl-ThPP + Enzyme N6-(lipoyl)lysine <=> [Dihydrolipoyllysine-residue (2-methylpropanoyl)transferase] S-(3-methylbutanoyl)dihydrolipoyllysine + Thiamin diphosphate (R07602, EC 1.2.4.4). Catalysed by 2-oxoisovalerate dehydrogenase E1 component subunit alpha: QNH39_18120; 2-oxoisovalerate dehydrogenase E1 component subunit beta: QNH39_18115.
3) [Dihydrolipoyllysine-residue (2-methylpropanoyl)transferase] S-(3-methylbutanoyl)dihydrolipoyllysine => 3-Methylbutanoyl-CoA + Enzyme N6-(dihydrolipoyl)lysine. 3-Methylbutanoyl-CoA + Enzyme N6-(dihydrolipoyl)lysine <=> CoA + [Dihydrolipoyllysine-residue (2-methylpropanoyl)transferase] S-(3-methylbutanoyl)dihydrolipoyllysine (R04097, EC 2.3.1.168). Catalysed by 2-oxoisovalerate dehydrogenase E2 component (dihydrolipoyl transacylase): QNH39_18110.
4) Enzyme N6-(dihydrolipoyl)lysine => Enzyme N6-(lipoyl)lysine. Enzyme N6-(dihydrolipoyl)lysine + NAD+ <=> Enzyme N6-(lipoyl)lysine + NADH + H+ (R07618, EC 1.8.1.4). Catalysed by dihydrolipoyl dehydrogenase: lpdA (QNH39_18125), lpdA (QNH39_08880).
5) From the product of step 3: 3-Methylbutanoyl-CoA => 3-Methylcrotonyl-CoA. 3-Methylbutanoyl-CoA + FAD <=> 3-Methylcrotonyl-CoA + FADH2 (R04095, EC 1.3.8.7). Catalysed by acyl-CoA dehydrogenase: QNH39_11295.
6) 3-Methylcrotonyl-CoA => 3-Methylglutaconyl-CoA. Reaction R04138. No gene is listed for this step.
7) 3-Methylglutaconyl-CoA <=> (S)-3-Hydroxy-3-methylglutaryl-CoA. Reaction R02085. No gene is listed for this step.
8) (S)-3-Hydroxy-3-methylglutaryl-CoA => Acetoacetate. (S)-3-Hydroxy-3-methylglutaryl-CoA <=> Acetyl-CoA + Acetoacetate (R01360, EC 4.1.3.4). Catalysed by hydroxymethylglutaryl-CoA lyase: QNH39_17920.

[Propanoyl-CoA metabolism, propanoyl-CoA => succinyl-CoA (module M00741, partly present)]
1) Propanoyl-CoA => (S)-Methylmalonyl-CoA. ATP + Propanoyl-CoA + HCO3- <=> ADP + Orthophosphate + (S)-Methylmalonyl-CoA (R01859, EC 6.4.1.3). Catalysed by propionyl-CoA carboxylase beta subunit: QNH39_18050.
2) (S)-Methylmalonyl-CoA <=> (R)-Methylmalonyl-CoA. (R)-Methylmalonyl-CoA <=> (S)-Methylmalonyl-CoA (R02765, EC 5.1.99.1). Catalysed by methylmalonyl-CoA/ethylmalonyl-CoA epimerase: mce (QNH39_18055).
3) (R)-Methylmalonyl-CoA <=> Succinyl-CoA (R00833, EC 5.4.99.2). Catalysed by methylmalonyl-CoA mutase: scpA (QNH39_18100), QNH39_18105; methylmalonyl-CoA mutase, N-terminal domain: QNH39_14625, QNH39_14980; methylmalonyl-CoA mutase, C-terminal domain: QNH39_14620.

[Further reactions]
L-Leucine <=> 4-Methyl-2-oxopentanoate. L-Leucine + H2O + NAD+ <=> 4-Methyl-2-oxopentanoate + Ammonia + NADH + H+ (R01088, EC 1.4.1.9). Catalysed by leucine dehydrogenase: bcd (QNH39_18135).
3-Methyl-2-oxobutanoic acid + Thiamin diphosphate => 2-Methyl-1-hydroxypropyl-ThPP. 3-Methyl-2-oxobutanoic acid + Thiamin diphosphate <=> 2-Methyl-1-hydroxypropyl-ThPP + CO2 (R07599, EC 1.2.4.4). Catalysed by 2-oxoisovalerate dehydrogenase E1 component subunit alpha: QNH39_18120; 2-oxoisovalerate dehydrogenase E1 component subunit beta: QNH39_18115.
2-Methyl-1-hydroxypropyl-ThPP + Enzyme N6-(lipoyl)lysine <=> [Dihydrolipoyllysine-residue (2-methylpropanoyl)transferase] S-(2-methylpropanoyl)dihydrolipoyllysine + Thiamin diphosphate (R07600, EC 1.2.4.4). Catalysed by 2-oxoisovalerate dehydrogenase E1 component subunit alpha: QNH39_18120; 2-oxoisovalerate dehydrogenase E1 component subunit beta: QNH39_18115.
(S)-3-Methyl-2-oxopentanoic acid + Thiamin diphosphate => 2-Methyl-1-hydroxybutyl-ThPP. (S)-3-Methyl-2-oxopentanoic acid + Thiamin diphosphate <=> 2-Methyl-1-hydroxybutyl-ThPP + CO2 (R07603, EC 1.2.4.4). Catalysed by 2-oxoisovalerate dehydrogenase E1 component subunit alpha: QNH39_18120; 2-oxoisovalerate dehydrogenase E1 component subunit beta: QNH39_18115.
Enzyme N6-(lipoyl)lysine + 2-Methyl-1-hydroxybutyl-ThPP => [Dihydrolipoyllysine-residue (2-methylpropanoyl)transferase] S-(2-methylbutanoyl)dihydrolipoyllysine + Thiamin diphosphate. 2-Methyl-1-hydroxybutyl-ThPP + Enzyme N6-(lipoyl)lysine <=> [Dihydrolipoyllysine-residue (2-methylpropanoyl)transferase] S-(2-methylbutanoyl)dihydrolipoyllysine + Thiamin diphosphate (R07604, EC 1.2.4.4). Catalysed by 2-oxoisovalerate dehydrogenase E1 component subunit alpha: QNH39_18120; 2-oxoisovalerate dehydrogenase E1 component subunit beta: QNH39_18115.
[Dihydrolipoyllysine-residue (2-methylpropanoyl)transferase] S-(2-methylbutanoyl)dihydrolipoyllysine => (S)-2-Methylbutanoyl-CoA + Enzyme N6-(dihydrolipoyl)lysine. (S)-2-Methylbutanoyl-CoA + Enzyme N6-(dihydrolipoyl)lysine <=> CoA + [Dihydrolipoyllysine-residue (2-methylpropanoyl)transferase] S-(2-methylbutanoyl)dihydrolipoyllysine (R03174, EC 2.3.1.168). Catalysed by 2-oxoisovalerate dehydrogenase E2 component (dihydrolipoyl transacylase): QNH39_18110.
(S)-2-Methylbutanoyl-CoA => 2-Methylbut-2-enoyl-CoA. (S)-2-Methylbutanoyl-CoA + Acceptor <=> 2-Methylbut-2-enoyl-CoA + Reduced acceptor (R03172, EC 1.3.8.1, 1.3.8.7). Catalysed by butyryl-CoA dehydrogenase: QNH39_27150; acyl-CoA dehydrogenase: QNH39_11295.
2-Methylacetoacetyl-CoA => Propanoyl-CoA + Acetyl-CoA. Propanoyl-CoA + Acetyl-CoA <=> CoA + 2-Methylacetoacetyl-CoA (R00927, EC 2.3.1.16). Catalysed by acetyl-CoA acyltransferase: QNH39_22210, QNH39_05845.
Acetyl-CoA <=> Acetoacetyl-CoA. 2 Acetyl-CoA <=> CoA + Acetoacetyl-CoA (R00238, EC 2.3.1.16, 2.3.1.9). Catalysed by acetyl-CoA C-acetyltransferase: QNH39_17915, QNH39_27165, QNH39_03310; acetyl-CoA acyltransferase: QNH39_22210, QNH39_05845.
[Dihydrolipoyllysine-residue (2-methylpropanoyl)transferase] S-(2-methylpropanoyl)dihydrolipoyllysine => 2-Methylpropanoyl-CoA + Enzyme N6-(dihydrolipoyl)lysine. 2-Methylpropanoyl-CoA + Enzyme N6-(dihydrolipoyl)lysine <=> CoA + [Dihydrolipoyllysine-residue (2-methylpropanoyl)transferase] S-(2-methylpropanoyl)dihydrolipoyllysine (R02662, EC 2.3.1.168). Catalysed by 2-oxoisovalerate dehydrogenase E2 component (dihydrolipoyl transacylase): QNH39_18110.
2-Methylpropanoyl-CoA => 2-Methylprop-2-enoyl-CoA. 2-Methylpropanoyl-CoA + Acceptor <=> 2-Methylprop-2-enoyl-CoA + Reduced acceptor (R02661, EC 1.3.8.1, 1.3.8.7). Catalysed by butyryl-CoA dehydrogenase: QNH39_27150; acyl-CoA dehydrogenase: QNH39_11295.
(S)-Methylmalonate semialdehyde => Methylmalonate. (S)-Methylmalonate semialdehyde + NAD+ + H2O <=> Methylmalonate + NADH + H+ (R03869, EC 1.2.1.3). Catalysed by aldehyde dehydrogenase (NAD+): QNH39_13695.
Acetoacetate <=> Acetoacetyl-CoA. Succinyl-CoA + Acetoacetate <=> Succinate + Acetoacetyl-CoA (R00410, EC 2.8.3.5). Catalysed by 3-oxoacid CoA-transferase subunit A: QNH39_17910; 3-oxoacid CoA-transferase subunit B: QNH39_17905.
L-Valine <=> 3-Methyl-2-oxobutanoic acid. L-Valine + 2-Oxoglutarate <=> 3-Methyl-2-oxobutanoic acid + L-Glutamate (R01214, EC 2.6.1.42). Catalysed by branched-chain amino acid aminotransferase: QNH39_03610, ilvE.
L-Valine <=> 3-Methyl-2-oxobutanoic acid. L-Valine + H2O + NAD+ <=> 3-Methyl-2-oxobutanoic acid + Ammonia + NADH + H+ (R01434, EC 1.4.1.9). Catalysed by leucine dehydrogenase: bcd.
2-Methyl-3-oxopropanoate => Propanoyl-CoA. 2-Methyl-3-oxopropanoate + CoA + NAD+ <=> Propanoyl-CoA + CO2 + NADH + H+ (R00922, EC 1.2.1.27). Catalysed by malonate-semialdehyde dehydrogenase (acetylating) / methylmalonate-semialdehyde dehydrogenase: QNH39_13935.
L-Isoleucine <=> (S)-3-Methyl-2-oxopentanoic acid. L-Isoleucine + 2-Oxoglutarate <=> (S)-3-Methyl-2-oxopentanoic acid + L-Glutamate (R02199, EC 2.6.1.42). Catalysed by branched-chain amino acid aminotransferase: QNH39_03610, ilvE.
